A KEGG organism pathway
Organism: Ornithinimicrobium faecis (Prokaryotes > Bacteria > Actinomycetota > Ornithinimicrobium)
The steps and any description are KEGG's general ones. This genome's genes are matched to them by orthology.

Reactions:
* 2-Hydroxymuconate <=> gamma-Oxalocrotonate (R03966, EC 5.3.2.6). Catalysed by 4-oxalocrotonate tautomerase: NF556_02165.

The pathway described above: Dioxin degradation - Ornithinimicrobium faecis
KEGG pathway ofa00621
Class: Metabolism > Xenobiotics biodegradation and metabolism

Dioxins and dioxin-like compounds, including PCDDs, PCDFs and PCBs, are persistent organic pollutants (POPs) that are resistant to environmental degradation. However, POPs can be degraded by certain microorganisms with acquisition of a novel set of enzymes, such as biphenyl degradation by Paraburkholderia xenovorans LB400 involving four novel enzymes encoded in operon-like structures. DDT, another POP, and carbazol are also known to be degraded in similar pathways.
